Coenzyme metabolism > iron-sulfur cluster assembly machinery > mitochondrial ISC system > transfer phase > scaffold protein (ISC-A)
Eucalyptus grandis, MapMan bin assignment (PLAZA 5.0)

Identifier: 7.11.2.2.1
Parent bin: Coenzyme metabolism > iron-sulfur cluster assembly machinery > mitochondrial ISC system > transfer phase

Genes assigned to this bin (1):
- LOC104421126 (iron-sulfur assembly protein IscA-like 1, mitochondrial)
